A KEGG organism pathway
Organism: Plasmodium gaboni (Eukaryotes > Protists > Alveolates > Apicomplexans)
The steps and any description are KEGG's general ones. This genome's genes are matched to them by orthology.
Only part of this genome's gene assignments is listed here.

## Interactions and regulation (reference wiring, genes placed by orthology)
Key: -> activation, -| inhibition, => induced expression, =| repressed expression, --- binding, -+- dissociation, ..> indirect effect, -/- lost interaction, ... state change.
PGSY75_1124000 [ERO1L] -> PGSY75_0827900 [PDIA1]/PGSY75_1134100 [PDIA6]
PGSY75_0808300 [NSFL1C] --- PGSY75_0619400 [VCP]

## Genes
PGSY75_0728000: putative eukaryotic translation initiation factor 2 alpha subunit [K03237]
PGSY75_0319100: putative E3 ubiquitin-protein ligase RBX1 [K03868; EC 2.3.2.32]
PGSY75_1203900: ubiquitin-conjugating enzyme E2 [K06689; EC 2.3.2.23]
PGSY75_1116600: putative oligosaccharyl transferase STT3 subunit [K07151; EC 2.4.99.18]
PGSY75_0416800: small GTP-binding protein sar1 [K07953; EC 3.6.5.-]
PGSY75_0008700: heat shock protein 70 [K09490; EC 5.6.1.10]
PGSY75_0707700: putative E3 ubiquitin-protein ligase [K09561; EC 2.3.2.27]
PGSY75_0827900: protein disulfide isomerase [K09580; EC 5.3.4.1]
PGSY75_1134100: protein disulfide isomerase [K09584; EC 5.3.4.1]
PGSY75_0921000: putative ubiquitin-conjugating enzyme [K10575; EC 2.3.2.23]
PGSY75_1422500: ERAD-associated E3 ubiquitin-protein ligase HRD1 [K10601; EC 2.3.2.27]
PGSY75_1124000: putative endoplasmic reticulum oxidoreductin [K10950; EC 1.8.4.-]
PGSY75_1438100: secretory complex protein 62 [K12275]
PGSY75_0619400: cell division cycle protein 48-like protein [K13525]
PGSY75_1468500: derlin-1 [K13989]
PGSY75_0822600: protein transport protein SEC23 [K14006]
PGSY75_0808300: putative ubiquitin regulatory protein [K14012]

Name of this pathway: Protein processing in endoplasmic reticulum - Plasmodium gaboni
KEGG pathway pgab04141
Class: Genetic Information Processing > Folding, sorting and degradation
